A KEGG organism pathway
Organism: Loktanella salsilacus (Prokaryotes > Bacteria > Alphaproteobacteria > Loktanella)
Derived from the reference map by orthology, which does not show that the pathway is active here.

Reaction sequence 1:
Step 1: D-Glucose 1-phosphate => dTDP-glucose. dTTP + D-Glucose 1-phosphate <=> Diphosphate + dTDP-glucose (R02328, EC 2.7.7.24). Catalysed by glucose-1-phosphate thymidylyltransferase: rfbA (KBK07_16020).
Step 2: dTDP-glucose => dTDP-4-oxo-6-deoxy-D-glucose. dTDP-glucose <=> dTDP-4-oxo-6-deoxy-D-glucose + H2O (R06513, EC 4.2.1.46). Catalysed by dTDP-glucose 4,6-dehydratase: rfbB (KBK07_16010).
Step 3: dTDP-4-oxo-6-deoxy-D-glucose <=> dTDP-4-dehydro-beta-L-rhamnose (R06514, EC 5.1.3.13). Catalysed by dTDP-4-dehydrorhamnose 3,5-epimerase: rfbC (KBK07_16005).
Step 4: dTDP-4-dehydro-beta-L-rhamnose => dTDP-L-rhamnose. dTDP-L-rhamnose + NADP+ <=> dTDP-4-dehydro-beta-L-rhamnose + NADPH + H+ (R02777, EC 1.1.1.133). Catalysed by dTDP-4-dehydrorhamnose reductase: rfbD (KBK07_16015).

Name of this pathway: Polyketide sugar unit biosynthesis - Loktanella salsilacus
KEGG pathway lsal00523
Class: Metabolism > Metabolism of terpenoids and polyketides

Modules complete in this genome:
  dTDP-L-Rha biosynthesis, Glc-1P => dTDP-L-Rha (M00793)
